Reactions with no subsystem in Schizosaccharomyces pombe (part 8 of 18)
Subsystem of ecModel (Yeast-Species-GEMs, ec_Schizosaccharomyces_pombe_GEM), a genome-scale metabolic model of Schizosaccharomyces pombe. It holds 3850 reactions and 969 genes.

- 3-hexaprenyl-4,5-dihydroxybenzoic acid [mitochondrion] => 3-hexaprenyl-4,5-dihydroxybenzoic acid [cytoplasm]. 3-hexaprenyl-4,5-dihydroxybenzoate transport (reversible), no gene assigned.
- => prot_O59711 in the cytoplasm. prot_O59711_exchange, encoded by LYS9 [LYS9_SCHPO].
- => prot_O59721 in the cytoplasm. prot_O59721_exchange, encoded by PUS4 [PUS4_SCHPO].
- => prot_O59722 in the cytoplasm. prot_O59722_exchange, encoded by FAB1 [FAB1_SCHPO].
- => prot_O59730 in the cytoplasm. prot_O59730_exchange, encoded by MAP1 [MAP1_SCHPO].
- => prot_O59736 in the cytoplasm. prot_O59736_exchange, encoded by LEU4 [LEU1_SCHPO].
- => prot_O59747 in the cytoplasm. prot_O59747_exchange, encoded by PDF1_SCHPO.
- H2O + palmitoyl-CoA + 2.442e-05 prot_O59747 => CoA + H+ + palmitate in the cytoplasm. palmitoyl-CoA hydrolase (No1), encoded by PDF1_SCHPO.
- palmitate => 0.255421 fatty acid backbone + 0.256429 C16:0 chain in the cytoplasm. palmitate [cytoplasm] SLIME rxn, no gene assigned.
- 0.0069103 1-phosphatidyl-1D-myo-inositol backbone + 0.0265829 ergosterol + 0.0068058 ergosterol ester backbone + 0.0014801 fatty acid backbone + 0.0059508 phosphatidyl-L-serine backbone + 0.025783 phosphatidylcholine backbone + 0.0069293 phosphatidylethanolamine backbone + 0.0068571 triglyceride backbone => lipid backbone in the cytoplasm. lipid backbone pseudoreaction, no gene assigned.
- palmitate [cytoplasm] => palmitate [endoplasmic reticulum membrane]. palmitate transport, cytoplasm-ER membrane, no gene assigned.
- palmitate [endoplasmic reticulum membrane] => palmitate [cytoplasm]. palmitate transport, cytoplasm-ER membrane (reversible), no gene assigned.
- palmitate [cytoplasm] => palmitate [lipid particle]. hexadecanoate (n-C16:0) transport, cytoplasm-lipid particle, no gene assigned.
- palmitate [lipid particle] => palmitate [cytoplasm]. hexadecanoate (n-C16:0) transport, cytoplasm-lipid particle (reversible), no gene assigned.
- palmitate [cytoplasm] => palmitate [extracellular]. hexadecanoate (n-C16:0) transport (reversible), no gene assigned.
- palmitate [extracellular] => palmitate [cytoplasm]. hexadecanoate (n-C16:0) transport, no gene assigned.
- palmitate [cytoplasm] => palmitate [cell envelope]. palmitate transport, cell envelope-cytoplasm (reversible), no gene assigned.
- palmitate [cell envelope] => palmitate [cytoplasm]. palmitate transport, cell envelope-cytoplasm, no gene assigned.
- palmitate [cytoplasm] => palmitate [mitochondrial membrane]. palmitate transport, mitochondrial membrane-cytoplasm (reversible), no gene assigned.
- palmitate [mitochondrial membrane] => palmitate [cytoplasm]. palmitate transport, mitochondrial membrane-cytoplasm, no gene assigned.
- => prot_O59771 in the cytoplasm. prot_O59771_exchange, encoded by URA6 [KCY_SCHPO].
- => prot_O59778 in the cytoplasm. prot_O59778_exchange, encoded by BIO2 [BIOB_SCHPO].
- => prot_O59786 in the cytoplasm. prot_O59786_exchange, encoded by HEM15 [HEMH_SCHPO].
- => prot_O59791 in the cytoplasm. prot_O59791_exchange, encoded by SRY1 [SRR_SCHPO].
- => prot_O59808 in the cytoplasm. prot_O59808_exchange, encoded by BADH_SCHPO.
- => prot_O59816 in the cytoplasm. prot_O59816_exchange, encoded by LAT1 [ODP2_SCHPO].
- => prot_O59819 in the cytoplasm. prot_O59819_exchange, encoded by UGP1 [UGPA2_SCHPO].
- => prot_O59823 in the cytoplasm. prot_O59823_exchange, encoded by VMA8 [VATD_SCHPO].
- => prot_O59829 in the cytoplasm. prot_O59829_exchange, encoded by YCU9_SCHPO.
- => prot_O59858 in the cytoplasm. prot_O59858_exchange, encoded by HYR1 [GPX1_SCHPO].
- => prot_O59868 in the cytoplasm. prot_O59868_exchange, encoded by PMR1 [ATC1_SCHPO].
- H2O [Golgi] + Ca(2+) [cytoplasm] + ATP [Golgi] + 6.8083e-06 prot_O59868 [cytoplasm] => H+ [Golgi] + phosphate [Golgi] + Ca(2+) [Golgi] + ADP [Golgi]. Calcium-transporting ATPase 2 (EC 3.6.3.8) (Golgi Ca(2+)-ATPase) (No1), encoded by PMR1 [ATC1_SCHPO].
- => prot_O60052 in the cytoplasm. prot_O60052_exchange, encoded by RAM2 [FNTA_SCHPO].
- => prot_O60060 in the cytoplasm. prot_O60060_exchange, encoded by CPA1 [CARA_SCHPO].
- => prot_O60061 in the cytoplasm. prot_O60061_exchange, encoded by ALG5 [ALG5_SCHPO].
- => prot_O60062 in the cytoplasm. prot_O60062_exchange, encoded by MET2 [MET2_SCHPO].
- => prot_O60078 in the cytoplasm. prot_O60078_exchange, encoded by TYR1 [TYR1_SCHPO].
- => prot_O60085 in the cytoplasm. prot_O60085_exchange, encoded by MAP2 [MAP2_SCHPO].
- => prot_O60086 in the cytoplasm. prot_O60086_exchange, encoded by ILV6 [ILV6_SCHPO].
- => prot_O60087 in the cytoplasm. prot_O60087_exchange, encoded by SGA1 [AMYG_SCHPO].
- => prot_O60095 in the cytoplasm. prot_O60095_exchange, encoded by YEH1 [TGCE3_SCHPO].
- H2O [lipid particle] + episteryl palmitoleate [lipid particle] + 2.05e-05 prot_O60095 [cytoplasm] => H+ [lipid particle] + palmitoleate [lipid particle] + episterol [lipid particle]. episteryl ester hydrolase (16:1), lipid particle (No1), encoded by YEH1 [TGCE3_SCHPO].
- palmitoleate [lipid particle] => palmitoleate [cytoplasm]. hexadecenoate (n-C16:1) transport, cytoplasm-lipid particle (reversible), no gene assigned.
- palmitoleate => 0.253405 fatty acid backbone + 0.254413 C16:1 chain in the cytoplasm. palmitoleate [cytoplasm] SLIME rxn, no gene assigned.
- palmitoleate [cytoplasm] => palmitoleate [peroxisome]. fatty acid transport, no gene assigned.
- palmitoleate [peroxisome] => palmitoleate [cytoplasm]. fatty acid transport (reversible), no gene assigned.
- palmitoleate [cytoplasm] => palmitoleate [endoplasmic reticulum membrane]. palmitoleate transport, cytoplasm-ER membrane, no gene assigned.
- palmitoleate [endoplasmic reticulum membrane] => palmitoleate [cytoplasm]. palmitoleate transport, cytoplasm-ER membrane (reversible), no gene assigned.
- palmitoleate [cytoplasm] => palmitoleate [lipid particle]. hexadecenoate (n-C16:1) transport, cytoplasm-lipid particle, no gene assigned.
- palmitoleate [cytoplasm] => palmitoleate [extracellular]. hexadecenoate (n-C16:1) transport (reversible), no gene assigned.
- palmitoleate [extracellular] => palmitoleate [cytoplasm]. hexadecenoate (n-C16:1) transport, no gene assigned.
- palmitoleate [cytoplasm] => palmitoleate [cell envelope]. palmitoleate transport, cell envelope-cytoplasm (reversible), no gene assigned.
- palmitoleate [cell envelope] => palmitoleate [cytoplasm]. palmitoleate transport, cell envelope-cytoplasm, no gene assigned.
- episterol [lipid particle] => episterol [endoplasmic reticulum membrane]. episterol transport, ER membrane-lipid particle (reversible), no gene assigned.
- episterol [endoplasmic reticulum membrane] => episterol [lipid particle]. episterol transport, ER membrane-lipid particle, no gene assigned.
- episterol [endoplasmic reticulum membrane] => episterol [cytoplasm]. episterol transport, cytoplasm-ER membrane (reversible), no gene assigned.
- episterol [cytoplasm] => episterol [endoplasmic reticulum membrane]. episterol transport, cytoplasm-ER membrane, no gene assigned.
- episterol [cytoplasm] => episterol [extracellular]. episterol transport (reversible), encoded by PDR11 [YIL013C] or AUS1 [YOR011W].
- episterol [extracellular] => episterol [cytoplasm]. episterol transport, encoded by PDR11 [YIL013C] or AUS1 [YOR011W].
- H2O [lipid particle] + episteryl oleate [lipid particle] + 2.05e-05 prot_O60095 [cytoplasm] => H+ [lipid particle] + oleate [lipid particle] + episterol [lipid particle]. episteryl ester hydrolase (18:1), lipid particle (No1), encoded by YEH1 [TGCE3_SCHPO].
- oleate [lipid particle] => oleate [cytoplasm]. octadecenoate (n-C18:1) transport, cytoplasm-lipid particle (reversible), no gene assigned.
- oleate => 0.281459 fatty acid backbone + 0.282467 C18:1 chain in the cytoplasm. oleate [cytoplasm] SLIME rxn, no gene assigned.
- oleate [cytoplasm] => oleate [endoplasmic reticulum membrane]. oleate transport, cytoplasm-ER membrane, no gene assigned.
- oleate [endoplasmic reticulum membrane] => oleate [cytoplasm]. oleate transport, cytoplasm-ER membrane (reversible), no gene assigned.
- oleate [cytoplasm] => oleate [lipid particle]. octadecenoate (n-C18:1) transport, cytoplasm-lipid particle, no gene assigned.
- oleate [cytoplasm] => oleate [mitochondrion]. oleate transport, no gene assigned.
- oleate [mitochondrion] => oleate [cytoplasm]. oleate transport (reversible), no gene assigned.
- oleate [cytoplasm] => oleate [extracellular]. octadecenoate (n-C18:1) transport (reversible), no gene assigned.
- oleate [extracellular] => oleate [cytoplasm]. octadecenoate (n-C18:1) transport, no gene assigned.
- oleate [cytoplasm] => oleate [cell envelope]. oleate transport, cell envelope-cytoplasm (reversible), no gene assigned.
- oleate [cell envelope] => oleate [cytoplasm]. oleate transport, cell envelope-cytoplasm, no gene assigned.
- H2O [lipid particle] + fecosteryl palmitoleate [lipid particle] + 2.05e-05 prot_O60095 [cytoplasm] => fecosterol [lipid particle] + H+ [lipid particle] + palmitoleate [lipid particle]. fecosteryl ester hydrolase (16:1), lipid particle (No1), encoded by YEH1 [TGCE3_SCHPO].
- fecosterol [lipid particle] => fecosterol [endoplasmic reticulum membrane]. fecosterol transport, ER membrane-lipid particle (reversible), no gene assigned.
- fecosterol [endoplasmic reticulum membrane] => fecosterol [lipid particle]. fecosterol transport, ER membrane-lipid particle, no gene assigned.
- fecosterol [endoplasmic reticulum membrane] => fecosterol [cytoplasm]. fecosterol transport, cytoplasm-ER membrane (reversible), no gene assigned.
- fecosterol [cytoplasm] => fecosterol [endoplasmic reticulum membrane]. fecosterol transport, cytoplasm-ER membrane, no gene assigned.
- fecosterol [cytoplasm] => fecosterol [extracellular]. fecosterol transport (reversible), encoded by PDR11 [YIL013C] or AUS1 [YOR011W].
- fecosterol [extracellular] => fecosterol [cytoplasm]. fecosterol transport, encoded by PDR11 [YIL013C] or AUS1 [YOR011W].
- fecosterol [cytoplasm] => fecosterol [cell envelope]. fecosterol transport (reversible), encoded by PDR11 [YIL013C] or AUS1 [YOR011W].
- fecosterol [cell envelope] => fecosterol [cytoplasm]. fecosterol transport, encoded by PDR11 [YIL013C] or AUS1 [YOR011W].
- H2O [lipid particle] + fecosteryl oleate [lipid particle] + 2.05e-05 prot_O60095 [cytoplasm] => fecosterol [lipid particle] + H+ [lipid particle] + oleate [lipid particle]. fecosteryl ester hydrolase (18:1), lipid particle (No1), encoded by YEH1 [TGCE3_SCHPO].
- H2O [lipid particle] + lanosteryl palmitoleate [lipid particle] + 2.05e-05 prot_O60095 [cytoplasm] => H+ [lipid particle] + palmitoleate [lipid particle] + lanosterol [lipid particle]. lanosteryl ester hydrolase (16:1), lipid particle (No1), encoded by YEH1 [TGCE3_SCHPO].
- lanosterol [lipid particle] => lanosterol [endoplasmic reticulum membrane]. lanosterol transport, ER membrane-lipid particle (reversible), no gene assigned.
- lanosterol [endoplasmic reticulum membrane] => lanosterol [lipid particle]. lanosterol transport, ER membrane-lipid particle, no gene assigned.
- lanosterol [endoplasmic reticulum membrane] => lanosterol [cytoplasm]. lanosterol transport, cytoplasm-ER membrane (reversible), no gene assigned.
- lanosterol [cytoplasm] => lanosterol [endoplasmic reticulum membrane]. lanosterol transport, cytoplasm-ER membrane, no gene assigned.
- lanosterol [cytoplasm] => lanosterol [extracellular]. lanosterol transport (reversible), encoded by PDR11 [YIL013C] or AUS1 [YOR011W].
- lanosterol [extracellular] => lanosterol [cytoplasm]. lanosterol transport, encoded by PDR11 [YIL013C] or AUS1 [YOR011W].
- H2O [lipid particle] + lanosteryl oleate [lipid particle] + 2.05e-05 prot_O60095 [cytoplasm] => H+ [lipid particle] + oleate [lipid particle] + lanosterol [lipid particle]. lanosteryl ester hydrolase (18:1), lipid particle (No1), encoded by YEH1 [TGCE3_SCHPO].
- H2O [lipid particle] + zymosteryl palmitoleate [lipid particle] + 2.05e-05 prot_O60095 [cytoplasm] => H+ [lipid particle] + zymosterol [lipid particle] + palmitoleate [lipid particle]. zymosteryl ester hydrolase (16:1), lipid particle (No1), encoded by YEH1 [TGCE3_SCHPO].
- zymosterol [lipid particle] => zymosterol [endoplasmic reticulum membrane]. zymosterol transport, ER membrane-lipid particle (reversible), no gene assigned.
- zymosterol [endoplasmic reticulum membrane] => zymosterol [lipid particle]. zymosterol transport, ER membrane-lipid particle, no gene assigned.
- zymosterol [endoplasmic reticulum membrane] => zymosterol [cytoplasm]. zymosterol transport, cytoplasm-ER membrane (reversible), no gene assigned.
- zymosterol [cytoplasm] => zymosterol [endoplasmic reticulum membrane]. zymosterol transport, cytoplasm-ER membrane, no gene assigned.
- zymosterol [cytoplasm] => zymosterol [cell envelope]. zymosterol transport (reversible), encoded by PDR11 [YIL013C] or AUS1 [YOR011W].
- zymosterol [cell envelope] => zymosterol [cytoplasm]. zymosterol transport, encoded by PDR11 [YIL013C] or AUS1 [YOR011W].
- zymosterol [cell envelope] => zymosterol [extracellular]. zymosterol transport (reversible), encoded by PDR11 [YIL013C] or AUS1 [YOR011W].
- zymosterol [extracellular] => zymosterol [cell envelope]. zymosterol transport, encoded by PDR11 [YIL013C] or AUS1 [YOR011W].
- H2O [lipid particle] + zymosteryl oleate [lipid particle] + 2.05e-05 prot_O60095 [cytoplasm] => H+ [lipid particle] + zymosterol [lipid particle] + oleate [lipid particle]. zymosteryl ester hydrolase (18:1), lipid particle (No1), encoded by YEH1 [TGCE3_SCHPO].
- => prot_O60101 in the cytoplasm. prot_O60101_exchange, encoded by PGK1 [PGK_SCHPO].
- => prot_O60105 in the cytoplasm. prot_O60105_exchange, encoded by ADE13 [PUR8_SCHPO].
- => prot_O60109 in the cytoplasm. prot_O60109_exchange, encoded by PHO8 [PPB_SCHPO].
- => prot_O60116 in the cytoplasm. prot_O60116_exchange, encoded by RBK1 [RBSK_SCHPO].
- => prot_O60122 in the cytoplasm. prot_O60122_exchange, encoded by TRP4 [TRPD_SCHPO].
- => prot_O60135 in the cytoplasm. prot_O60135_exchange, encoded by FAA1 [LCF1_SCHPO].
- => prot_O60155 in the cytoplasm. prot_O60155_exchange, encoded by YHR020W [PRS1_SCHPO].
- => prot_O60160 in the cytoplasm. prot_O60160_exchange, encoded by KTR1 [OMH1_SCHPO].
- => prot_O60162 in the cytoplasm. prot_O60162_exchange, encoded by SAC1 [YG23_SCHPO].
- => prot_O60163 in the cytoplasm. prot_O60163_exchange, encoded by HOM3 [AK_SCHPO].
- => prot_O60172 in the cytoplasm. prot_O60172_exchange, encoded by DIA3 [PPA3_SCHPO].
- H2O + TMP + 1.0562e-07 prot_O60172 => phosphate + thiamine in the cytoplasm. thiamin phosphatase (No1), encoded by DIA3 [PPA3_SCHPO].
- => prot_O60181 in the cytoplasm. prot_O60181_exchange, encoded by RIB3 [RIB3_SCHPO].
- => prot_O60185 in the cytoplasm. prot_O60185_exchange, encoded by MRI1 [MTNA_SCHPO].
- S-methyl-5-thio-alpha-D-ribose 1-phosphate + 1.6633e-08 prot_O60185 => S-methyl-5-thio-D-ribulose 1-phosphate in the cytoplasm. 5-methylthioribose-1-phosphate isomerase (No1), encoded by MRI1 [MTNA_SCHPO].
- S-methyl-5-thio-D-ribulose 1-phosphate + 1.6835e-05 prot_Q9HE08 => 5-(methylsulfanyl)-2,3-dioxopentyl phosphate + H2O in the cytoplasm. 5-methylthio-5-deoxy-D-ribulose 1-phosphate dehydratase (No1), encoded by MDE1 [MTNB_SCHPO].
- S-methyl-5-thio-D-ribulose 1-phosphate + 1.6633e-08 prot_O60185 => S-methyl-5-thio-alpha-D-ribose 1-phosphate in the cytoplasm. 5-methylthioribose-1-phosphate isomerase (reversible) (No1), encoded by MRI1 [MTNA_SCHPO].
- => prot_O60198 in the cytoplasm. prot_O60198_exchange, encoded by SAM2 [METK_SCHPO].
- => prot_O74174 in the cytoplasm. prot_O74174_exchange, encoded by VMA10 [VATG_SCHPO].
- => prot_O74314 in the cytoplasm. prot_O74314_exchange, encoded by YML082W [MET7_SCHPO].
- => prot_O74339 in the cytoplasm. prot_O74339_exchange, encoded by TAM41 [TAM41_SCHPO].
- CTP [mitochondrion] + phosphatidate [mitochondrion] + 3.1141e-05 prot_O74339 [cytoplasm] => diphosphate [mitochondrion] + H+ [mitochondrion] + CDP-diacylglycerol [mitochondrion]. CTP:phosphatidate cytidyltransferase (No1), encoded by TAM41 [TAM41_SCHPO].
- diphosphate [mitochondrion] + H+ [mitochondrion] + CDP-diacylglycerol [mitochondrion] + 3.1141e-05 prot_O74339 [cytoplasm] => CTP [mitochondrion] + phosphatidate [mitochondrion]. CTP:phosphatidate cytidyltransferase (reversible) (No1), encoded by TAM41 [TAM41_SCHPO].
- CTP [mitochondrion] => CTP [mitochondrial membrane]. CTP transport, mitochondrion-mitochondrial membrane, encoded by RIM2 [YKQ9_SCHPO].
- CTP [mitochondrial membrane] => CTP [mitochondrion]. CTP transport, mitochondrion-mitochondrial membrane (reversible), encoded by RIM2 [YKQ9_SCHPO].
- => prot_O74351 in the cytoplasm. prot_O74351_exchange, encoded by NFS1 [NFS1_SCHPO].
- => prot_O74369 in the cytoplasm. prot_O74369_exchange, encoded by ISC1 [CSS1_SCHPO].
- => prot_O74374 in the cytoplasm. prot_O74374_exchange, encoded by PGM1 [PGM_SCHPO].
- => prot_O74378 in the cytoplasm. prot_O74378_exchange, encoded by KGD1 [ODO1_SCHPO].
- => prot_O74382 in the cytoplasm. prot_O74382_exchange, encoded by SER2 [SERB_SCHPO].
- => prot_O74407 in the cytoplasm. prot_O74407_exchange, encoded by DPS1 [SYDC_SCHPO].
- => prot_O74409 in the cytoplasm. prot_O74409_exchange, encoded by URIC_SCHPO.
- H2O + oxygen + urate + 1.5347e-05 prot_O74409 => hydrogen peroxide + 5-hydroxyisourate in the cytoplasm. urate:oxygen oxidoreductase (No1), encoded by URIC_SCHPO.
- H2O + 5-hydroxyisourate + 1.1574e-05 prot_O74492 => H+ + 5-hydroxy-2-oxo-4-ureido-2,5-dihydro-1H-imidazole-5-carboxylate in the cytoplasm. 5-hydroxyisourate amidohydrolase (No1), encoded by HIUH_SCHPO.
- => prot_O74413 in the cytoplasm. prot_O74413_exchange, encoded by ARO2 [AROC_SCHPO].
- => prot_O74421 in the cytoplasm. prot_O74421_exchange, encoded by COQ3 [COQ3_SCHPO].
- => prot_O74427 in the cytoplasm. prot_O74427_exchange, encoded by URK1 [URK1_SCHPO].
- => prot_O74429 in the cytoplasm. prot_O74429_exchange, encoded by VIP1 [VIP1_SCHPO].
- pmet_r_0073 + 7.3099e-06 prot_O74429 => 2 H+ + myo-inositol hexakisphosphate + phosphate in the cytoplasm. 4PP-IP5 depyrophosphorylation to IP6 (No1), encoded by VIP1 [VIP1_SCHPO].
- myo-inositol hexakisphosphate [cytoplasm] => myo-inositol hexakisphosphate [nucleus]. inositol hexakisphosphate transport, no gene assigned.
- myo-inositol hexakisphosphate [nucleus] => myo-inositol hexakisphosphate [cytoplasm]. inositol hexakisphosphate transport (reversible), no gene assigned.
- myo-inositol hexakisphosphate [cytoplasm] => myo-inositol hexakisphosphate [extracellular]. myo-inositol phosphate transport via diffusion (extracellular to periplasm) (reversible), no gene assigned.
- myo-inositol hexakisphosphate [extracellular] => myo-inositol hexakisphosphate [cytoplasm]. myo-inositol phosphate transport via diffusion (extracellular to periplasm), no gene assigned.
- 2 H+ + myo-inositol hexakisphosphate + phosphate => pmet_r_0073_REV in the cytoplasm. 4PP-IP5 depyrophosphorylation to IP6 (reversible) (arm), encoded by VIP1 [VIP1_SCHPO] or DDP1 [APS1_SCHPO].
- 7.3099e-06 prot_O74429 + pmet_r_0073_REV => 4-diphospho-1D-myo-inositol pentakisphosphate + H2O in the cytoplasm. 4PP-IP5 depyrophosphorylation to IP6 (reversible) (No1), encoded by VIP1 [VIP1_SCHPO].
- 4-diphospho-1D-myo-inositol pentakisphosphate + H2O => pmet_r_0073 in the cytoplasm. 4PP-IP5 depyrophosphorylation to IP6 (arm), encoded by VIP1 [VIP1_SCHPO] or DDP1 [APS1_SCHPO].
- pmet_r_0073 + 0.00034722 prot_Q09790 => 2 H+ + myo-inositol hexakisphosphate + phosphate in the cytoplasm. 4PP-IP5 depyrophosphorylation to IP6 (No2), encoded by DDP1 [APS1_SCHPO].
- 2 H+ + myo-inositol hexakisphosphate + phosphate => pmet_r_0092_REV in the cytoplasm. 6PP-IP5 depyrophosphorylation to IP6 (reversible) (arm), encoded by VIP1 [VIP1_SCHPO] or DDP1 [APS1_SCHPO].
- 7.3099e-06 prot_O74429 + pmet_r_0092_REV => 6-diphospho-1D-myo-inositol pentakisphosphate + H2O in the cytoplasm. 6PP-IP5 depyrophosphorylation to IP6 (reversible) (No1), encoded by VIP1 [VIP1_SCHPO].
- 6-diphospho-1D-myo-inositol pentakisphosphate + H2O => pmet_r_0092 in the cytoplasm. 6PP-IP5 depyrophosphorylation to IP6 (arm), encoded by VIP1 [VIP1_SCHPO] or DDP1 [APS1_SCHPO].
- 7.3099e-06 prot_O74429 + pmet_r_0092 => 2 H+ + myo-inositol hexakisphosphate + phosphate in the cytoplasm. 6PP-IP5 depyrophosphorylation to IP6 (No1), encoded by VIP1 [VIP1_SCHPO].
- 0.00034722 prot_Q09790 + pmet_r_0092 => 2 H+ + myo-inositol hexakisphosphate + phosphate in the cytoplasm. 6PP-IP5 depyrophosphorylation to IP6 (No2), encoded by DDP1 [APS1_SCHPO].
- 0.00034722 prot_Q09790 + pmet_r_0092_REV => 6-diphospho-1D-myo-inositol pentakisphosphate + H2O in the cytoplasm. 6PP-IP5 depyrophosphorylation to IP6 (reversible) (No2), encoded by DDP1 [APS1_SCHPO].
- 0.00034722 prot_Q09790 + pmet_r_0073_REV => 4-diphospho-1D-myo-inositol pentakisphosphate + H2O in the cytoplasm. 4PP-IP5 depyrophosphorylation to IP6 (reversible) (No2), encoded by DDP1 [APS1_SCHPO].
- 5-diphospho-1D-myo-inositol pentakisphosphate + 2 H+ + phosphate + 7.3099e-06 prot_O74429 => 4,5-bis(diphospho)-1D-myo-inositol tetrakisphosphate + H2O in the cytoplasm. 5PP-IP5 pyrophosphorylation to 4,5-PP2-IP4 (No1), encoded by VIP1 [VIP1_SCHPO].
- 4,5-bis(diphospho)-1D-myo-inositol tetrakisphosphate + H2O + 7.3099e-06 prot_O74429 => 5-diphospho-1D-myo-inositol pentakisphosphate + 2 H+ + phosphate in the cytoplasm. 5PP-IP5 pyrophosphorylation to 4,5-PP2-IP4 (reversible) (No1), encoded by VIP1 [VIP1_SCHPO].
- 5-diphospho-1D-myo-inositol pentakisphosphate + H2O + 0.00034722 prot_Q09790 => 2 H+ + myo-inositol hexakisphosphate + phosphate in the cytoplasm. 5-diphosphoinositol-1,2,3,4,6-pentakisphosphate diphosphohydrolase (No1), encoded by DDP1 [APS1_SCHPO].
- 5-diphospho-1D-myo-inositol pentakisphosphate + 2 H+ + phosphate + 7.3099e-06 prot_O74429 => 5,6-bis(diphospho)-1D-myo-inositol tetrakisphosphate + H2O in the cytoplasm. 5PP-IP5 pyrophosphorylation to 5,6-PP2-IP4 (No1), encoded by VIP1 [VIP1_SCHPO].
- 5,6-bis(diphospho)-1D-myo-inositol tetrakisphosphate + 3 H2O + 0.00034722 prot_Q09790 => 6 H+ + myo-inositol 1,3,4,5,6-pentakisphosphate + 3 phosphate in the cytoplasm. diphosphoinositol-1,3,4,6-tetrakisphosphate diphosphohydrolase (No1), encoded by DDP1 [APS1_SCHPO].
- myo-inositol 1,3,4,5,6-pentakisphosphate [cytoplasm] => myo-inositol 1,3,4,5,6-pentakisphosphate [nucleus]. 1D-myo-inositol 1,3,4,5,6-pentakisphosphate diffusion, no gene assigned.
- myo-inositol 1,3,4,5,6-pentakisphosphate [nucleus] => myo-inositol 1,3,4,5,6-pentakisphosphate [cytoplasm]. 1D-myo-inositol 1,3,4,5,6-pentakisphosphate diffusion (reversible), no gene assigned.
- 5,6-bis(diphospho)-1D-myo-inositol tetrakisphosphate + H2O + 7.3099e-06 prot_O74429 => 5-diphospho-1D-myo-inositol pentakisphosphate + 2 H+ + phosphate in the cytoplasm. 5PP-IP5 pyrophosphorylation to 5,6-PP2-IP4 (reversible) (No1), encoded by VIP1 [VIP1_SCHPO].
- => prot_O74468 in the cytoplasm. prot_O74468_exchange, encoded by MET1 [SUMT_SCHPO].
- => prot_O74478 in the cytoplasm. prot_O74478_exchange, encoded by PRM15 [PGM3_SCHPO].
- => prot_O74484 in the cytoplasm. prot_O74484_exchange, encoded by PSA1 [MPG1_SCHPO].
- => prot_O74489 in the cytoplasm. prot_O74489_exchange, encoded by ZTA1 [QOR_SCHPO].
- => prot_O74492 in the cytoplasm. prot_O74492_exchange, encoded by HIUH_SCHPO.
- => prot_O74493 in the cytoplasm. prot_O74493_exchange, encoded by LYS4 [NUP_SCHPO].
- => prot_O74524 in the cytoplasm. prot_O74524_exchange, encoded by PUT1 [PROD_SCHPO].
- => prot_O74540 in the cytoplasm. prot_O74540_exchange, encoded by SFA1 [FADH2_SCHPO].
- => prot_O74546 in the cytoplasm. prot_O74546_exchange, encoded by YUR1 [OMH3_SCHPO].
- => prot_O74548 in the cytoplasm. prot_O74548_exchange, encoded by ARG8 [ARGD_SCHPO].
- => prot_O74557 in the cytoplasm. prot_O74557_exchange, encoded by CBR1 [NCB5R_SCHPO].
- NADH [endoplasmic reticulum] + 2 Ferricytochrome b5 [endoplasmic reticulum] + 2.5253e-07 prot_O74557 [cytoplasm] => H+ [endoplasmic reticulum] + NAD [endoplasmic reticulum] + 2 Ferrocytochrome b5 [endoplasmic reticulum]. NADH:ferricytochrome-b5 oxidoreductase (No1), encoded by CBR1 [NCB5R_SCHPO].
- H+ [endoplasmic reticulum] + NAD [endoplasmic reticulum] + 2 Ferrocytochrome b5 [endoplasmic reticulum] + 9.2593e-07 prot_O74557 [cytoplasm] => NADH [endoplasmic reticulum] + 2 Ferricytochrome b5 [endoplasmic reticulum]. NADH:ferricytochrome-b5 oxidoreductase (reversible) (No1), encoded by CBR1 [NCB5R_SCHPO].
- NADH [mitochondrion] + 2 Ferricytochrome b5 [mitochondrion] + 2.5253e-07 prot_O74557 [cytoplasm] => H+ [mitochondrion] + NAD [mitochondrion] + 2 Ferrocytochrome b5 [mitochondrion]. NADH-cytochrome b5 reductase 1 (EC 1.6.2.2) (Microsomal cytochrome b reductase) (P35) (No1), encoded by CBR1 [NCB5R_SCHPO].
- H+ [mitochondrion] + NAD [mitochondrion] + 2 Ferrocytochrome b5 [mitochondrion] + 9.2593e-07 prot_O74557 [cytoplasm] => NADH [mitochondrion] + 2 Ferricytochrome b5 [mitochondrion]. NADH-cytochrome b5 reductase 1 (EC 1.6.2.2) (Microsomal cytochrome b reductase) (P35) (reversible) (No1), encoded by CBR1 [NCB5R_SCHPO].
- => prot_O74561 in the cytoplasm. prot_O74561_exchange, encoded by KCS1 [YCZ8_SCHPO].
- => prot_O74628 in the cytoplasm. prot_O74628_exchange, encoded by YQ53_SCHPO.
- NAD + (R)-3-hydroxybutanoate + 2.01e-07 prot_O74628 => H+ + NADH + acetoacetate in the cytoplasm. (R)-3-Hydroxybutanoate:D+ oxidoreductase (No1), encoded by YQ53_SCHPO.
- ATP + CoA + acetoacetate => acetoacetyl-CoA + AMP + diphosphate in the cytoplasm. Acetoacetate:CoA ligase (AMP-forming) (EC 6.2.1.16), no gene assigned.
- acetoacetate [cytoplasm] => acetoacetate [extracellular]. Acetoacetate transport via diffusion (reversible), encoded by AQR1 [YNL065W].
- acetoacetate [extracellular] => acetoacetate [cytoplasm]. Acetoacetate transport via diffusion, encoded by AQR1 [YNL065W].
- H+ + NADH + acetoacetate + 5.5556e-07 prot_O74628 => NAD + (R)-3-hydroxybutanoate in the cytoplasm. (R)-3-Hydroxybutanoate:D+ oxidoreductase (reversible) (No1), encoded by YQ53_SCHPO.
- => prot_O74648 in the cytoplasm. prot_O74648_exchange, encoded by IAH1 [IAH1_SCHPO].
- => prot_O74732 in the cytoplasm. prot_O74732_exchange, encoded by ERG27 [ERG27_SCHPO].
- => prot_O74742 in the cytoplasm. prot_O74742_exchange, encoded by MET7 [FOLE_SCHPO].
- => prot_O74765 in the cytoplasm. prot_O74765_exchange, encoded by AIM10 [SYPM_SCHPO].
- ATP [mitochondrion] + L-proline [mitochondrion] + tRNA(Pro) [mitochondrion] + 4.9603e-05 prot_O74765 [cytoplasm] => AMP [mitochondrion] + diphosphate [mitochondrion] + Pro-tRNA(Pro) [mitochondrion]. L-proline:tRNA(Pro) ligase (AMP-forming) (No1), encoded by AIM10 [SYPM_SCHPO].
- => prot_O74766 in the cytoplasm. prot_O74766_exchange, encoded by PUT2 [PUT2_SCHPO].
- => prot_O74770 in the cytoplasm. prot_O74770_exchange, encoded by PHK_SCHPO.
- D-xylulose 5-phosphate + phosphate + 1.0808e-05 prot_O74770 => glyceraldehyde 3-phosphate + H2O + acetyl phosphate in the cytoplasm. "D-xylulose 5-phosphate D-glyceraldehyde-3-phosphate-lyase (adding phosphate;acetyl-phosphate-forming)" (No1), encoded by PHK_SCHPO.
- D-erythrose 4-phosphate + H2O + acetyl phosphate + 0.00029551 prot_O74770 => phosphate + D-fructofuranose 6-phosphate in the cytoplasm. "D-fructose-6-phosphate D-erythrose-4-phosphate-lyase (adding phosphate;acetyl-phosphate-forming)" (reversible) (No1), encoded by PHK_SCHPO.
- phosphate + D-fructofuranose 6-phosphate + 1.0808e-05 prot_O74770 => D-erythrose 4-phosphate + H2O + acetyl phosphate in the cytoplasm. "D-fructose-6-phosphate D-erythrose-4-phosphate-lyase (adding phosphate;acetyl-phosphate-forming)" (No1), encoded by PHK_SCHPO.
- D-erythrose 4-phosphate [cytoplasm] => D-erythrose 4-phosphate [mitochondrion]. D-erythrose 4-phosphate transport, no gene assigned.
- D-erythrose 4-phosphate [mitochondrion] => D-erythrose 4-phosphate [cytoplasm]. D-erythrose 4-phosphate transport (reversible), no gene assigned.
- phosphate + beta-D-Fructose 6-phosphate + 1.0808e-05 prot_O74770 => D-erythrose 4-phosphate + H2O + acetyl phosphate in the cytoplasm. MNXR115892 (No1), encoded by PHK_SCHPO.
- => prot_O74781 in the cytoplasm. prot_O74781_exchange, encoded by MSR1 [SYRC_SCHPO].
- => prot_O74787 in the cytoplasm. prot_O74787_exchange, encoded by CHO2 [CHO2_SCHPO].
- => prot_O74790 in the cytoplasm. prot_O74790_exchange, encoded by GRX3 [GLRX4_SCHPO].
- => prot_O74794 in the cytoplasm. prot_O74794_exchange, encoded by CYC3 [CCHL_SCHPO].
- => prot_O74802 in the cytoplasm. prot_O74802_exchange, encoded by EHD3 [HIBCH_SCHPO].
- H2O [mitochondrion] + 3-hydroxy-2-methylpropanoyl-CoA [mitochondrion] + 1.0443e-06 prot_O74802 [cytoplasm] => CoA [mitochondrion] + H+ [mitochondrion] + 3-hydroxy-2-methylpropanoate [mitochondrion]. 3-Hydroxy-2-methylpropanoyl-CoA hydrolase (No1), encoded by EHD3 [HIBCH_SCHPO].
- CoA [mitochondrion] + H+ [mitochondrion] + 3-hydroxy-2-methylpropanoate [mitochondrion] + 1.0443e-06 prot_O74802 [cytoplasm] => H2O [mitochondrion] + 3-hydroxy-2-methylpropanoyl-CoA [mitochondrion]. 3-Hydroxy-2-methylpropanoyl-CoA hydrolase (reversible) (No1), encoded by EHD3 [HIBCH_SCHPO].
- (3S)-hydroxybutanoyl-CoA + 1.0443e-06 prot_O74802 => H2O + (2E)-2-methylpropenoyl-CoA in the cytoplasm. (S)-3-Hydroxyisobutyryl-CoA hydro-lyase (No1), encoded by EHD3 [HIBCH_SCHPO].
- H2O + (2E)-2-methylpropenoyl-CoA + 1.0443e-06 prot_O74802 => (3S)-hydroxybutanoyl-CoA in the cytoplasm. (S)-3-Hydroxyisobutyryl-CoA hydro-lyase (reversible) (No1), encoded by EHD3 [HIBCH_SCHPO].
- => prot_O74826 in the cytoplasm. prot_O74826_exchange, encoded by CAT5 [COQ7_SCHPO].
- => prot_O74827 in the cytoplasm. prot_O74827_exchange, encoded by OPI3 [PLMT_SCHPO].
- => prot_O74831 in the cytoplasm. prot_O74831_exchange, encoded by YFH1 [FRDA_SCHPO].
- => prot_O74841 in the cytoplasm. prot_O74841_exchange, encoded by FAD1 [FAD1_SCHPO].
- ATP [mitochondrion] + FMN [mitochondrion] + H+ [mitochondrion] + 0.33548 prot_O74841 [cytoplasm] => diphosphate [mitochondrion] + FAD [mitochondrion]. FMN adenylyltransferase (No1), encoded by FAD1 [FAD1_SCHPO].
- => prot_O74850 in the cytoplasm. prot_O74850_exchange, encoded by DGA1 [DGAT2_SCHPO].
- => prot_O74858 in the cytoplasm. prot_O74858_exchange, encoded by MSK1 [SYKM_SCHPO].
- => prot_O74866 in the cytoplasm. prot_O74866_exchange, encoded by FMN1 [RIFK_SCHPO].
- => prot_O74878 in the cytoplasm. prot_O74878_exchange, encoded by ALG11 [ALG11_SCHPO].
- => prot_O74882 in the cytoplasm. prot_O74882_exchange, encoded by SDH3 [SDH3_SCHPO].
- => prot_O74890 in the cytoplasm. prot_O74890_exchange, encoded by MSY1 [SYYM_SCHPO].
- => prot_O74898 in the cytoplasm. prot_O74898_exchange, encoded by DPH5 [DPH5_SCHPO].
- => prot_O74914 in the cytoplasm. prot_O74914_exchange, encoded by HSP32 [HSP31_SCHPO].
- => prot_O74927 in the cytoplasm. prot_O74927_exchange, encoded by MET12 [MTHR2_SCHPO].
- => prot_O74928 in the cytoplasm. prot_O74928_exchange, encoded by ADE17 [PUR9_SCHPO].
- => prot_O74940 in the cytoplasm. prot_O74940_exchange, encoded by QNS1 [NADE_SCHPO].
- => prot_O74962 in the cytoplasm. prot_O74962_exchange, encoded by CAB1 [PANK_SCHPO].
- => prot_O74975 in the cytoplasm. prot_O74975_exchange, encoded by PCT1 [PCY1_SCHPO].
- => prot_O74976 in the cytoplasm. prot_O74976_exchange, encoded by PCS60 [FAT2_SCHPO].
- ATP [peroxisome] + CoA [peroxisome] + Oxalate [peroxisome] + 4.6296e-06 prot_O74976 [cytoplasm] => AMP [peroxisome] + diphosphate [peroxisome] + Oxalyl-CoA [peroxisome]. oxalate:CoA ligase (AMP-forming) (No1), encoded by PCS60 [FAT2_SCHPO].
- AMP [peroxisome] + diphosphate [peroxisome] + Oxalyl-CoA [peroxisome] + 3.5162e-06 prot_O74976 [cytoplasm] => ATP [peroxisome] + CoA [peroxisome] + Oxalate [peroxisome]. oxalate:CoA ligase (AMP-forming) (reversible) (No1), encoded by PCS60 [FAT2_SCHPO].
- => prot_O74985 in the cytoplasm. prot_O74985_exchange, encoded by NAT1 [NAT1_SCHPO].
- => prot_O75005 in the cytoplasm. prot_O75005_exchange, encoded by VAS1 [SYV_SCHPO].
- => prot_O94242 in the cytoplasm. prot_O94242_exchange, encoded by MSD1 [SYDM_SCHPO].
- => prot_O94250 in the cytoplasm. prot_O94250_exchange, encoded by GLO4 [GLO22_SCHPO].
- => prot_O94255 in the cytoplasm. prot_O94255_exchange, encoded by NCE103 [CAN_SCHPO].
- CO2 + H2O + 1.382e-10 prot_O94255 => bicarbonate + H+ in the cytoplasm. bicarbonate formation (No1), encoded by NCE103 [CAN_SCHPO].
- => prot_O94265 in the cytoplasm. prot_O94265_exchange, encoded by THI21_SCHPO.
- => prot_O94266 in the cytoplasm. prot_O94266_exchange, encoded by THI22 [THI22_SCHPO].
- => prot_O94277 in the cytoplasm. prot_O94277_exchange, encoded by ABZ1 [ADCS_SCHPO].
- => prot_O94286 in the cytoplasm. prot_O94286_exchange, encoded by ADI1 [MTND_SCHPO].
- => prot_O94295 in the cytoplasm. prot_O94295_exchange, encoded by PUS1 [PUS2_SCHPO].
- => prot_O94297 in the cytoplasm. prot_O94297_exchange, encoded by CEM1 [OXSM_SCHPO].
- => prot_O94298 in the cytoplasm. prot_O94298_exchange, encoded by SUR2 [SUR2_SCHPO].
- => prot_O94303 in the cytoplasm. prot_O94303_exchange, encoded by HIS7 [HIS5_SCHPO].
- => prot_O94305 in the cytoplasm. prot_O94305_exchange, encoded by YJU3 [MGLL_SCHPO].
- => prot_O94320 in the cytoplasm. prot_O94320_exchange, encoded by AAT1 [AATM_SCHPO].
- => prot_O94330 in the cytoplasm. prot_O94330_exchange, encoded by ARG2 [NAGS_SCHPO].
- => prot_O94331 in the cytoplasm. prot_O94331_exchange, encoded by URA10 [PYRE_SCHPO].
- => prot_O94335 in the cytoplasm. prot_O94335_exchange, encoded by STT3 [STT3_SCHPO].
- => prot_O94337 in the cytoplasm. prot_O94337_exchange, encoded by DYS1 [DHYS_SCHPO].
- H2O [cytoplasm] + spermidine [cytoplasm] + ubiquinone-6 [mitochondrion] + 0.018519 prot_O94337 [cytoplasm] => 4-aminobutanal [cytoplasm] + trimethylenediamine [cytoplasm] + ubiquinol-6 [mitochondrion]. deoxyhypusine synthase, cytosolic/mitochondrial (No1), encoded by DYS1 [DHYS_SCHPO].
- H2O + oxygen + trimethylenediamine + 1.4775e-06 prot_Q9P7F2 => 3-aminopropanal + ammonium + hydrogen peroxide in the cytoplasm. primary-amine oxidase (No1), encoded by CAO1_SCHPO.
- => prot_O94346 in the cytoplasm. prot_O94346_exchange, encoded by ARG7 [ARGJ_SCHPO].
- => prot_O94350 in the cytoplasm. prot_O94350_exchange, encoded by STR3 [CBL_SCHPO].
- => prot_O94354 in the cytoplasm. prot_O94354_exchange, encoded by ARG1 [ASSY_SCHPO].
- => prot_O94361 in the cytoplasm. prot_O94361_exchange, encoded by CST26 [YHOE_SCHPO].
- stearoyl-CoA [endoplasmic reticulum membrane] + sn-2-acyl-1-lysophosphatidylinositol (16:1) [endoplasmic reticulum membrane] + 0.0047081 prot_O94361 [cytoplasm] => CoA [endoplasmic reticulum membrane] + 1-phosphatidyl-1D-myo-inositol (1-18:0, 2-16:1) [endoplasmic reticulum membrane]. lysoPI acyltransferase (1-18:0, 2-16:1), ER membrane (No1), encoded by CST26 [YHOE_SCHPO].
- 1-phosphatidyl-1D-myo-inositol (1-18:0, 2-16:1) [endoplasmic reticulum membrane] => 1-phosphatidyl-1D-myo-inositol (1-18:0, 2-16:1) [Golgi membrane]. 1-phosphatidyl-1D-myo-inositol (1-18:0, 2-16:1) transport, ER membrane-Golgi membrane, no gene assigned.
- 1-phosphatidyl-1D-myo-inositol (1-18:0, 2-16:1) [Golgi membrane] => 1-phosphatidyl-1D-myo-inositol (1-18:0, 2-16:1) [endoplasmic reticulum membrane]. 1-phosphatidyl-1D-myo-inositol (1-18:0, 2-16:1) transport, ER membrane-Golgi membrane (reversible), no gene assigned.
- 1-phosphatidyl-1D-myo-inositol (1-18:0, 2-16:1) [endoplasmic reticulum membrane] => 1-phosphatidyl-1D-myo-inositol (1-18:0, 2-16:1) [vacuolar membrane]. 1-phosphatidyl-1D-myo-inositol (1-18:0, 2-16:1) transport, ER membrane-vacuolar membrane, no gene assigned.
- 1-phosphatidyl-1D-myo-inositol (1-18:0, 2-16:1) [vacuolar membrane] => 1-phosphatidyl-1D-myo-inositol (1-18:0, 2-16:1) [endoplasmic reticulum membrane]. 1-phosphatidyl-1D-myo-inositol (1-18:0, 2-16:1) transport, ER membrane-vacuolar membrane (reversible), no gene assigned.
- 1-phosphatidyl-1D-myo-inositol (1-18:0, 2-16:1) [endoplasmic reticulum membrane] => 1-phosphatidyl-1D-myo-inositol (1-18:0, 2-16:1) [cell envelope]. 1-phosphatidyl-1D-myo-inositol (1-18:0, 2-16:1) transport, ER membrane-cell envelope, no gene assigned.
- 1-phosphatidyl-1D-myo-inositol (1-18:0, 2-16:1) [cell envelope] => 1-phosphatidyl-1D-myo-inositol (1-18:0, 2-16:1) [endoplasmic reticulum membrane]. 1-phosphatidyl-1D-myo-inositol (1-18:0, 2-16:1) transport, ER membrane-cell envelope (reversible), no gene assigned.
- 1-phosphatidyl-1D-myo-inositol (1-18:0, 2-16:1) [endoplasmic reticulum membrane] => 1-phosphatidyl-1D-myo-inositol (1-18:0, 2-16:1) [nucleus]. 1-phosphatidyl-1D-myo-inositol (1-18:0, 2-16:1) transport, ER membrane-nucleus, no gene assigned.
- 1-phosphatidyl-1D-myo-inositol (1-18:0, 2-16:1) [nucleus] => 1-phosphatidyl-1D-myo-inositol (1-18:0, 2-16:1) [endoplasmic reticulum membrane]. 1-phosphatidyl-1D-myo-inositol (1-18:0, 2-16:1) transport, ER membrane-nucleus (reversible), no gene assigned.
- 1-phosphatidyl-1D-myo-inositol (1-18:0, 2-16:1) [endoplasmic reticulum membrane] => 1-phosphatidyl-1D-myo-inositol (1-18:0, 2-16:1) [cytoplasm]. 1-phosphatidyl-1D-myo-inositol (1-18:0, 2-16:1) transport, cytoplasm-ER membrane (reversible), no gene assigned.
- 1-phosphatidyl-1D-myo-inositol (1-18:0, 2-16:1) => 0.837082 1-phosphatidyl-1D-myo-inositol backbone + 0.254413 C16:1 chain + 0.284483 C18:0 chain in the cytoplasm. 1-phosphatidyl-1D-myo-inositol (1-18:0, 2-16:1) [cytoplasm] SLIME rxn, no gene assigned.
- 1-phosphatidyl-1D-myo-inositol (1-18:0, 2-16:1) [cytoplasm] => 1-phosphatidyl-1D-myo-inositol (1-18:0, 2-16:1) [endoplasmic reticulum membrane]. 1-phosphatidyl-1D-myo-inositol (1-18:0, 2-16:1) transport, cytoplasm-ER membrane, no gene assigned.
- CoA [endoplasmic reticulum membrane] + 1-phosphatidyl-1D-myo-inositol (1-18:0, 2-16:1) [endoplasmic reticulum membrane] + 5.3112e-05 prot_O94361 [cytoplasm] => stearoyl-CoA [endoplasmic reticulum membrane] + sn-2-acyl-1-lysophosphatidylinositol (16:1) [endoplasmic reticulum membrane]. lysoPI acyltransferase (1-18:0, 2-16:1), ER membrane (reversible) (No1), encoded by CST26 [YHOE_SCHPO].